Organism: Marinobacter similis. Proteins placed by automatic annotation (unreviewed entries).

Sub-pathway: prephenate from chorismate
Step 1 of 1: chorismate mutase (EC 5.4.99.5); prephenate dehydratase (EC 4.2.1.51). Genes: AU14_03605 (W5YFP9)
  chorismate = prephenate [RHEA:13897]
  prephenate + H(+) = 3-phenylpyruvate + CO2 + H2O [RHEA:21648]

Pathway: prephenate biosynthesis (metabolic intermediate biosynthesis) in Marinobacter similis.
